Phosphatidylglycerol biosynthesis in Bordetella pertussis Tohama I

Class: Phospholipid metabolism. Proteins placed by automatic annotation (unreviewed entries).

Sub-pathway: phosphatidylglycerol from CDP-diacylglycerol
Step 2 of 2: phosphatidylglycerophosphatase (EC 3.1.3.27). Genes: BP3488 (Q7VTN1)
  a 1,2-diacyl-sn-glycero-3-phospho-(1'-sn-glycero-3'-phosphate) + H2O = a 1,2-diacyl-sn-glycero-3-phospho-(1'-sn-glycerol) + phosphate [RHEA:33751]
